A KEGG organism pathway
Organism: Pantoea jilinensis (Prokaryotes > Bacteria > Enterobacteria > Pantoea)
Projected from a reference pathway through KEGG orthologs, so not all of it need apply to this organism.
Only part of this genome's gene assignments is listed here.

[Reaction sequence 1 (genes listed for only part of it)]
(1) D-Glucose 1-phosphate => dTDP-glucose. dTTP + D-Glucose 1-phosphate <=> Diphosphate + dTDP-glucose (R02328, EC 2.7.7.24). Catalysed by glucose-1-phosphate thymidylyltransferase: rfbA (KTJ90_18350).
(2) dTDP-glucose => dTDP-4-oxo-6-deoxy-D-glucose. dTDP-glucose <=> dTDP-4-oxo-6-deoxy-D-glucose + H2O (R06513, EC 4.2.1.46). Catalysed by dTDP-glucose 4,6-dehydratase: rffG (KTJ90_18355).
(3) dTDP-4-oxo-6-deoxy-D-glucose => dTDP-4-dehydro-beta-L-rhamnose. Reaction R06514.
(4) dTDP-4-dehydro-beta-L-rhamnose => dTDP-L-rhamnose. Reaction R02777.

This pathway is Polyketide sugar unit biosynthesis - Pantoea jilinensis.
KEGG pathway pji00523
Class: Metabolism > Metabolism of terpenoids and polyketides
